RNA processing > RNA modification > mRNA methylation > N6-methyladenosine methylation reading > methylation reader (ECT)
Zea mays, MapMan bin assignment (MapMan store resource 537)

Identifier: 16.2.5.2.1
Parent bin: RNA processing > RNA modification > mRNA methylation > N6-methyladenosine methylation reading

Genes assigned to this bin (18):
LOC100193454, LOC100502368, LOC100193484, LOC100383436, LOC100191952, LOC100382589, LOC100381631, Zm00001d047072, LOC100383150, LOC109942023, LOC100281658, LOC100192484, LOC100383052, LOC100285206, LOC100382673, LOC103651353, Zm00001d002008, LOC100383598
